LRRC69
Organism: Homo sapiens
Evidence: text mining, prediction, high-throughput screens or automatic expansion of pathway diagrams; not curated as such by hand
Identifier: Q6ZNQ3
Protein name: Leucine-rich repeat-containing protein 69

Text-mined or predicted regulation:
1. Transcription factors without a cited paper, each regulates transcription of LRRC69: CEBPA, CTCF, E2F1, FOS, GATA3, HNF4A, STAT1 [PAZAR, DoRothEA confidence D]; FOXA1 [ENCODE-proximal, PAZAR, DoRothEA confidence D]

Intercellular roles and location: intracellular